L-arabinan degradation in Meloidogyne hapla

Class: Glycan metabolism. Proteins placed by automatic annotation (unreviewed entries).

Other members. Genes: A0A1I8B8T7
